Pathway: Glycerophospholipid metabolism - Luteibacter aegosomaticola
KEGG pathway laes00564
Organism: Luteibacter aegosomaticola (Prokaryotes > Bacteria > other Gammaproteobacteria > Luteibacter)
Derived from the reference map by orthology, which does not show that the pathway is active here.
Class: Metabolism > Lipid metabolism

[Phosphatidylethanolamine (PE) biosynthesis, PA => PS => PE (module M00093, complete in this genome)]
1. Phosphatidate => CDP-diacylglycerol. CTP + Phosphatidate <=> Diphosphate + CDP-diacylglycerol (R01799, EC 2.7.7.41). Catalysed by phosphatidate cytidylyltransferase: L2Y96_16940.
2. CDP-diacylglycerol => Phosphatidylserine. CDP-diacylglycerol + L-Serine <=> CMP + Phosphatidylserine (R01800, EC 2.7.8.8). Catalysed by CDP-diacylglycerol---serine O-phosphatidyltransferase: pssA (L2Y96_16285), L2Y96_17035.
3. Phosphatidylserine => Phosphatidylethanolamine. Phosphatidylserine <=> Phosphatidylethanolamine + CO2 (R02055, EC 4.1.1.65). Catalysed by phosphatidylserine decarboxylase: asd (L2Y96_08585).

[Further reactions]
1,2-Diacyl-sn-glycerol => Phosphatidate. ATP + 1,2-Diacyl-sn-glycerol <=> ADP + Phosphatidate (R02240, EC 2.7.1.107). Catalysed by diacylglycerol kinase (ATP): L2Y96_16220.
Phosphatidylcholine => Choline phosphate + 1,2-Diacyl-sn-glycerol. Phosphatidylcholine + H2O <=> 1,2-Diacyl-sn-glycerol + Choline phosphate (R01312, EC 3.1.4.3). Catalysed by phospholipase C: L2Y96_10385, L2Y96_05980, L2Y96_08635.
Phosphatidylcholine => 1-Acyl-sn-glycero-3-phosphocholine. Phosphatidylcholine + H2O <=> 1-Acyl-sn-glycero-3-phosphocholine + Fatty acid (R01315, EC 3.1.1.4). Catalysed by phospholipase A1/A2: L2Y96_15150.
Phosphatidylcholine => 2-Acyl-sn-glycero-3-phosphocholine. Phosphatidylcholine + H2O <=> 2-Acyl-sn-glycero-3-phosphocholine + Fatty acid (R01316, EC 3.1.1.32). Catalysed by phospholipase A1/A2: L2Y96_15150.
sn-Glycero-3-phosphocholine => sn-Glycerol 3-phosphate + Choline. sn-Glycero-3-phosphocholine + H2O <=> Choline + sn-Glycerol 3-phosphate (R01030, EC 3.1.4.46). Catalysed by glycerophosphoryl diester phosphodiesterase: L2Y96_21230.
sn-Glycerol 3-phosphate <=> Glycerone phosphate. sn-Glycerol 3-phosphate + NAD+ <=> Glycerone phosphate + NADH + H+ (R00842, EC 1.1.1.94). Catalysed by glycerol-3-phosphate dehydrogenase (NAD(P)+): L2Y96_02080.
sn-Glycerol 3-phosphate <=> Glycerone phosphate. sn-Glycerol 3-phosphate + NADP+ <=> Glycerone phosphate + NADPH + H+ (R00844, EC 1.1.1.94). Catalysed by glycerol-3-phosphate dehydrogenase (NAD(P)+): L2Y96_02080.
sn-Glycerol 3-phosphate <=> Glycerone phosphate. sn-Glycerol 3-phosphate + FAD <=> Glycerone phosphate + FADH2 (R00848, EC 1.1.5.3). Catalysed by glycerol-3-phosphate dehydrogenase: glpD (L2Y96_19565).
sn-Glycerol 3-phosphate => 1-Acyl-sn-glycerol 3-phosphate. sn-Glycerol 3-phosphate + Acyl-CoA <=> 1-Acyl-sn-glycerol 3-phosphate + CoA (R00851, EC 2.3.1.15). Catalysed by glycerol-3-phosphate O-acyltransferase: plsB (L2Y96_01990).
Phosphatidylserine => 2-Acyl-sn-glycero-3-phosphoserine. Phosphatidylserine + H2O <=> 2-Acyl-sn-glycero-3-phosphoserine + Fatty acid (R04034, EC 3.1.1.32). Catalysed by phospholipase A1/A2: L2Y96_15150.
Phosphatidylethanolamine => Ethanolamine phosphate + 1,2-Diacyl-sn-glycerol. Phosphatidylethanolamine + H2O <=> 1,2-Diacyl-sn-glycerol + Ethanolamine phosphate (R02052, EC 3.1.4.3). Catalysed by phospholipase C: L2Y96_10385, L2Y96_05980, L2Y96_08635.
Phosphatidylethanolamine => 1-Acyl-sn-glycero-3-phosphoethanolamine. Phosphatidylethanolamine + H2O <=> 1-Acyl-sn-glycero-3-phosphoethanolamine + Fatty acid (R02053, EC 3.1.1.4). Catalysed by phospholipase A1/A2: L2Y96_15150.
sn-Glycero-3-phosphoethanolamine => Ethanolamine + sn-Glycerol 3-phosphate. sn-Glycero-3-phosphoethanolamine + H2O <=> Ethanolamine + sn-Glycerol 3-phosphate (R01470, EC 3.1.4.46). Catalysed by glycerophosphoryl diester phosphodiesterase: L2Y96_21230.
Phosphatidylethanolamine => 2-Acyl-sn-glycero-3-phosphoethanolamine. Phosphatidylethanolamine + H2O <=> 2-Acyl-sn-glycero-3-phosphoethanolamine + Fatty acid (R02054, EC 3.1.1.32). Catalysed by phospholipase A1/A2: L2Y96_15150.
CDP-diacylglycerol => Phosphatidylglycerophosphate. CDP-diacylglycerol + sn-Glycerol 3-phosphate <=> CMP + Phosphatidylglycerophosphate (R01801, EC 2.7.8.5). Catalysed by CDP-diacylglycerol---glycerol-3-phosphate 3-phosphatidyltransferase: pgsA (L2Y96_07680).
Phosphatidylglycerophosphate => Phosphatidylglycerol. Phosphatidylglycerophosphate + H2O <=> Phosphatidylglycerol + Orthophosphate (R02029, EC 3.1.3.27). Catalysed by phosphatidylglycerophosphatase A: L2Y96_17595; phosphatidylglycerophosphatase C: L2Y96_02740.
Phosphatidylglycerol => 1,2-Diacyl-sn-glycerol + 1,2-Diacyl-sn-glycerol. Phosphatidylglycerol + H2O <=> 1,2-Diacyl-sn-glycerol + sn-Glycerol 3-phosphate (R02027, EC 3.1.4.3). Catalysed by phospholipase C: L2Y96_10385, L2Y96_05980, L2Y96_08635.
Phosphatidylglycerol => Cardiolipin. 2 Phosphatidylglycerol <=> Cardiolipin + Glycerol (R07390, EC 2.7.8.-). Catalysed by cardiolipin synthase A/B: L2Y96_09875, cls (L2Y96_04335).

[Modules complete in this genome]
Phosphatidylethanolamine (PE) biosynthesis, PA => PS => PE (M00093)
